A KEGG organism pathway
Organism: Salmo salar (Atlantic salmon) (Eukaryotes > Animals > Fishes > other Teleostei)
Derived from the reference map by orthology, which does not show that the pathway is active here.

## Reaction sequence 1
Step 1: L-Glutamate => gamma-L-Glutamyl-L-cysteine. ATP + L-Glutamate + L-Cysteine <=> ADP + Orthophosphate + gamma-L-Glutamyl-L-cysteine (R00894, EC 6.3.2.2). Catalysed by glutamate---cysteine ligase catalytic subunit: gclc (100196780), 106612605; glutamate---cysteine ligase regulatory subunit: gsh0 (100380821), gclm (106584335).
Step 2: gamma-L-Glutamyl-L-cysteine => Glutathione. ATP + gamma-L-Glutamyl-L-cysteine + Glycine <=> ADP + Orthophosphate + Glutathione (R00497, EC 6.3.2.3). Catalysed by glutathione synthase: gss (106572074).

## Further reactions
* gamma-L-Glutamyl-L-cysteine => L-Cysteine + 5-Oxoproline. gamma-L-Glutamyl-L-cysteine <=> 5-Oxoproline + L-Cysteine (R02743, EC 4.3.2.9). Catalysed by gamma-glutamylcyclotransferase: cg024 (100196182), 106579600, ggcta (106588758), ggctb (106605510).
* 5-Oxoproline => L-Glutamate. ATP + 5-Oxoproline + 2 H2O <=> ADP + Orthophosphate + L-Glutamate (R00251, EC 3.5.2.9). Catalysed by 5-oxoprolinase (ATP-hydrolysing): oplah (106579552).
* NADPH + Glutathione disulfide => NADP+ + Glutathione. 2 Glutathione + NADP+ <=> Glutathione disulfide + NADPH + H+ (R00115, EC 1.8.1.7). Catalysed by glutathione reductase (NADPH): gsr (106604481).
* Glutathione => Glutathione disulfide. Hydrogen peroxide + 2 Glutathione <=> Glutathione disulfide + 2 H2O (R00274, EC 1.11.1.9). Catalysed by glutathione peroxidase: gpx7 (100195860), gpx4 (100286663), gpx1a (106566059), gpx8 (106570901), 106577309, gpx8 (106585933), 106596058, gpx2 (106599759), gpx3 (106612297).
* Glutathione => Cys-Gly + L-Glutamate. Glutathione + H2O <=> Cys-Gly + L-Glutamate (R00494, EC 3.4.19.13). Catalysed by gamma-glutamyltranspeptidase / glutathione hydrolase: 106565945, ggt7 (106566559), 106583956; gamma-glutamyltranspeptidase / glutathione hydrolase / leukotriene-C4 hydrolase: ggt1b (100195220), ggt5b (100380443), 106568230, 106568231, ggt2 (106579829), 106579933, 106580216, 106580279, ggt5a (106585500), 106585501.
* Cys-Gly => Glycine + L-Cysteine. Cys-Gly + H2O <=> L-Cysteine + Glycine (R00899, EC 3.4.11.1, 3.4.11.2). Catalysed by leucyl aminopeptidase: 106580446, 106585072; aminopeptidase N: anpeplb (106560810), anpepb.1 (106560949), 106573760, 106588063, 106588075; cytosol aminopeptidase: lap3 (100195290).
* Glutathione + L-Amino acid => (5-L-Glutamyl)-L-amino acid + Cys-Gly. Glutathione + L-Amino acid <=> Cys-Gly + (5-L-Glutamyl)-L-amino acid (R01262, EC 2.3.2.2). Catalysed by gamma-glutamyltranspeptidase / glutathione hydrolase: 106565945, ggt7, 106583956; gamma-glutamyltranspeptidase / glutathione hydrolase / leukotriene-C4 hydrolase: ggt1b, ggt5b, 106568230, 106568231, ggt2, 106579933, 106580216, 106580279, ggt5a, 106585501.
* (5-L-Glutamyl)-L-amino acid <=> 5-Oxoproline + L-Amino acid (R03749, EC 4.3.2.9). Catalysed by gamma-glutamylcyclotransferase: cg024, 106579600, ggcta, ggctb.
* Glutathione => Glutathione disulfide. Insulin + 2 Glutathione <=> Reduced insulin + Glutathione disulfide (R02824, EC 1.8.4.2). Catalysed by protein-disulfide reductase (glutathione): txndc12 (100286440).
* Glutathione => Glutathione disulfide. Lipid hydroperoxide + 2 Glutathione <=> Lipid + Glutathione disulfide + 2 H2O (R03167, EC 1.11.1.12). Catalysed by phospholipid-hydroperoxide glutathione peroxidase: gpx4b (100194734), gpx4a (106573579).
* RX + Glutathione => R-S-Glutathione. RX + Glutathione <=> Halide + R-S-Glutathione (R03522, EC 2.5.1.18). Catalysed by glutathione S-transferase: gsta3 (100195726), mgst2 (100196430), gsto1 (100196443), gstr (100196463), gstt1b (106562827), 106566372, MGST3 (106569406), 106570366, 106575060, 106575061, mgst3b (106579764), gstt2 (106580120), gstt1a (106585460), 106590880, MGST3 (106600407), 106612563; prostaglandin-H2 D-isomerase / glutathione transferase: hpgds (100196042); glutathione S-transferase kappa 1: 100196661, 106576751; glutathione S-transferase P: GSTP1 (100136484), GSTP1 (106611534), GSTP1 (106611535); glutathione transferase: lancl1 (106574849), 106575822.
* R-S-Glutathione => R-S-Cysteinylglycine + L-Glutamate. R-S-Glutathione + H2O <=> R-S-Cysteinylglycine + L-Glutamate (R03916, EC 2.3.2.2). Catalysed by gamma-glutamyltranspeptidase / glutathione hydrolase: 106565945, ggt7, 106583956; gamma-glutamyltranspeptidase / glutathione hydrolase / leukotriene-C4 hydrolase: ggt1b, ggt5b, 106568230, 106568231, ggt2, 106579933, 106580216, 106580279, ggt5a, 106585501.
* R-S-Cysteinylglycine => S-Substituted L-cysteine + Glycine. R-S-Cysteinylglycine + H2O <=> S-Substituted L-cysteine + Glycine (R04951, EC 3.4.11.1, 3.4.11.2). Catalysed by leucyl aminopeptidase: 106580446, 106585072; aminopeptidase N: anpeplb, anpepb.1, 106573760, 106588063, 106588075; cytosol aminopeptidase: lap3.
* S-Substituted L-cysteine + Acetyl-CoA => S-Substituted N-acetyl-L-cysteine. Acetyl-CoA + S-Substituted L-cysteine <=> CoA + S-Substituted N-acetyl-L-cysteine (R04950, EC 2.3.1.80). Catalysed by N-acetyltransferase 8: 106567325, 106572644, nat8l2 (106583684), 106591868, 106607815.
* Glutathione => Glutathione disulfide. Protein dithiol + Glutathione disulfide <=> Protein disulfide + 2 Glutathione (R03915, EC 1.8.4.2). Catalysed by protein-disulfide reductase (glutathione): txndc12.
* Glutathione <=> Cys-Gly + 5-Oxoproline (R11861, EC 4.3.2.7). Catalysed by glutathione-specific gamma-glutamylcyclotransferase: chac1 (100195306), 106591686, chac2 (106598281), 106599766, 106611099.
* Glutathione => Glutathione disulfide. 2 Glutathione + ROOH <=> Glutathione disulfide + H2O + ROH (R12578, EC 1.11.1.27). Catalysed by peroxiredoxin 6: prdx6 (106569414), prdx6 (106584278).
* Spermidine => Spermine. S-Adenosylmethioninamine + Spermidine <=> 5'-Methylthioadenosine + Spermine (R02869, EC 2.5.1.22). Catalysed by spermine synthase: spsy (100195133), 106603082.
* Tryparedoxin => Tryparedoxin disulfide. 2'-Deoxyribonucleoside diphosphate + Tryparedoxin disulfide + H2O <=> Ribonucleoside diphosphate + Tryparedoxin (R08363, EC 1.17.4.1). Catalysed by ribonucleoside-diphosphate reductase subunit M1: rir1 (100195484), 106567863; ribonucleoside-diphosphate reductase subunit M2: rir2 (100194994), rrm2b (106570792), rrm2 (106607664).
* Trypanothione => Trypanothione disulfide. 2'-Deoxyribonucleoside diphosphate + Trypanothione disulfide + H2O <=> Ribonucleoside diphosphate + Trypanothione (R08364, EC 1.17.4.1). Catalysed by ribonucleoside-diphosphate reductase subunit M1: rir1, 106567863; ribonucleoside-diphosphate reductase subunit M2: rir2, rrm2b, rrm2.
* NADP+ => NADPH. Isocitrate + NADP+ <=> 2-Oxoglutarate + CO2 + NADPH + H+ (R00267, EC 1.1.1.42). Catalysed by isocitrate dehydrogenase: idh2 (100194639), 100194640, 106582376, 106586335, 106591218.
* NADP+ => NADPH. 6-Phospho-D-gluconate + NADP+ <=> D-Ribulose 5-phosphate + CO2 + NADPH + H+ (R01528, EC 1.1.1.44). Catalysed by 6-phosphogluconate dehydrogenase: pgd (100195559).
* NADP+ => NADPH. beta-D-Glucose 6-phosphate + NADP+ <=> D-Glucono-1,5-lactone 6-phosphate + NADPH + H+ (R02736, EC 1.1.1.363, 1.1.1.49). Catalysed by glucose-6-phosphate 1-dehydrogenase: g6pd (100196702), g6pd (106571947), 106572705.
* L-Ornithine => Putrescine. L-Ornithine <=> Putrescine + CO2 (R00670, EC 4.1.1.17). Catalysed by ornithine decarboxylase: odc1 (106600595), DCOR1 (106611136).
* Putrescine => Spermidine. S-Adenosylmethioninamine + Putrescine <=> 5'-Methylthioadenosine + Spermidine (R01920, EC 2.5.1.16). Catalysed by spermidine synthase: srm (106572059).
* Cadaverine => Aminopropylcadaverine. S-Adenosylmethioninamine + Cadaverine <=> 5'-Methylthioadenosine + Aminopropylcadaverine (R08359, EC 2.5.1.16). Catalysed by spermidine synthase: srm.

This pathway is Glutathione metabolism - Salmo salar (Atlantic salmon).
KEGG pathway sasa00480
Class: Metabolism > Metabolism of other amino acids

## Modules complete in this genome
* Glutathione biosynthesis, glutamate => glutathione (M00118)
